Glycine biosynthesis in Demequina lutea

Class: Amino-acid biosynthesis. Proteins placed by automatic annotation (unreviewed entries).

Sub-pathway: glycine from L-serine
Step 1 of 1: glycine hydroxymethyltransferase (EC 2.1.2.1). Genes: glyA (BKA03_000845, A0A7Z0CGR8)
  (6R)-5,10-methylene-5,6,7,8-tetrahydrofolate + glycine + H2O = (6S)-5,6,7,8-tetrahydrofolate + L-serine [RHEA:15481]
